Lipid metabolism > galactolipid and sulfolipid biosynthesis > UDP-sulfoquinovose:DAG sulfoquinovosyltransferase
Triticum dicoccoides, MapMan bin assignment (PLAZA 5.0)

Identifier: 5.3.7
Parent bin: Lipid metabolism > galactolipid and sulfolipid biosynthesis

Genes assigned to this bin (6):
- TRIDC4AG012320
- LOC119363954 (sulfoquinovosyl transferase SQD2-like)
- TRIDC3BG008780
- LOC119266863 (sulfoquinovosyl transferase SQD2-like)
- TRIDC2AG038460
- LOC119290884 (sulfoquinovosyl transferase SQD2-like)
